Tyrosine-protein kinase Lck (Proto-oncogene tyrosine-protein kinase LCK, Lck, UniProt B1H265)

Organism: Rattus norvegicus
EC: 2.7.10.2

Function
Non-receptor tyrosine-protein kinase that plays an essential role in the selection and maturation of developing T-cells in the thymus and in the function of mature T-cells. Plays a key role in T-cell antigen receptor (TCR)-linked signal transduction pathways. Constitutively associated with the cytoplasmic portions of the CD4 and CD8 surface receptors. Association of the TCR with a peptide antigen-bound MHC complex facilitates the interaction of CD4 and CD8 with MHC class II and class I molecules, respectively, thereby recruiting the associated LCK protein to the vicinity of the TCR/CD3 complex. LCK then phosphorylates tyrosine residues within the immunoreceptor tyrosine-based activation motifs (ITAM) of the cytoplasmic tails of the TCR-gamma chains and CD3 subunits, initiating the TCR/CD3 signaling pathway. Once stimulated, the TCR recruits the tyrosine kinase ZAP70, that becomes phosphorylated and activated by LCK. Following this, a large number of signaling molecules are recruited, ultimately leading to lymphokine production. LCK also contributes to signaling by other receptor molecules. Associates directly with the cytoplasmic tail of CD2, which leads to hyperphosphorylation and activation of LCK. Also plays a role in the IL2 receptor-linked signaling pathway that controls the T-cell proliferative response. Binding of IL2 to its receptor results in increased activity of LCK. Is expressed at all stages of thymocyte development and is required for the regulation of maturation events that are governed by both pre-TCR and mature alpha beta TCR. Phosphorylates other substrates including RUNX3, PTK2B/PYK2, the microtubule-associated protein MAPT, RHOH or TYROBP (By similarity). Interacts with UNC119; this interaction plays a crucial role in activation of LCK (By similarity).

Regulation
[T cell receptor:T-cell surface glycoprotein CD3] activates (+) Tyrosine-protein kinase Lck